Organism: Zea mays
Source: CornCyc table of 20230103 (computationally predicted pathway/genome database)

Reactions in order:
1. prenyl diphosphate + 3-methylbut-3-en-1-yl diphosphate => geranyl diphosphate + diphosphate (EC 2.5.1.1)
   enzyme: geranyl diphosphate synthase, encoded by Zm00001eb107690, Zm00001eb325560
2. geranyl diphosphate + 3-methylbut-3-en-1-yl diphosphate => (2E,6E)-farnesyl diphosphate + diphosphate (EC 2.5.1.10)
   enzyme: farnesyl diphosphate synthase, encoded by Zm00001eb107690, Zm00001eb155590, Zm00001eb325560, Zm00001eb342550, Zm00001eb361070

Genes (5): Zm00001eb107690, Zm00001eb325560, Zm00001eb155590, Zm00001eb342550, Zm00001eb361070

The pathway described above is: trans, trans-farnesyl diphosphate biosynthesis

Identifier: PWY-5123
Synonyms: FPP biosynthesis
Pathway class: All-Trans-Farnesyl-PP-Biosynthesis
Part of: superpathway of geranylgeranyl diphosphate biosynthesis II (via MEP); superpathway of geranylgeranyldiphosphate biosynthesis I (via mevalonate)
Linked pathways: prenyl diphosphate -> methylerythritol phosphate pathway I
Evidence in the reference record: experimental

Summary (from the reference record of this pathway):
General Information: Farnesyl pyrophosphate (FPP) is a crucial compound involved in the biosynthesis of a variety of terpenoids including sesquiterpenoids and sterols. Moreover, FPP is also used in posttranslational modifications of proteins (farnesylation) which is believed to act as a membrane attachment device. The biosynthesis of FPP is largely thought to occur in the cytosol where sesquiterpenoids and sterols are produced. This cytosolic FPP is synthesized from the condensation of DMAPP (dimethylallyl pyrophosphate) and two molecules of IPP (isopentenyl pyrophosphate) originating from the mevalonate pathway I (eukaryotes and bacteria) [PMID 16179482, 11289612]. However, FPP is also found in other plant organelles (plastids and mitochondria [PMID 14630967, 16179482]) where IPP and DMAPP may also originate from the methylerythritol phosphate pathway I instead of the mevalonate pathway. The synthesis of FPP is the result of two head-to-tail condensation reactions: first GPP (geranyl pyrophosphate) is formed from the condensation of DMAPP and IPP; another IPP molecule is then added to form FPP.
